# Glyoxylate and dicarboxylate metabolism - Paenibacillus albus
KEGG pathway palb00630
Organism: Paenibacillus albus (Prokaryotes > Bacteria > Bacilli > Paenibacillus)
The steps and any description are KEGG's general ones. This genome's genes are matched to them by orthology.
Class: Metabolism > Carbohydrate metabolism

## Glyoxylate cycle (module M00012, partly present)
1. Acetyl-CoA + Oxaloacetate <=> Citrate. Citrate + CoA <=> Acetyl-CoA + H2O + Oxaloacetate (R00351, EC 2.3.3.5). Catalysed by 2-methylcitrate synthase: EJC50_08520, citZ (EJC50_11655).
2. Citrate <=> cis-Aconitate. Citrate <=> cis-Aconitate + H2O (R01325, EC 4.2.1.3). Catalysed by aconitate hydratase A / 2-methylisocitrate dehydratase: acnA (EJC50_07285).
3. cis-Aconitate <=> Isocitrate. Isocitrate <=> cis-Aconitate + H2O (R01900, EC 4.2.1.3). Catalysed by aconitate hydratase A / 2-methylisocitrate dehydratase: acnA.
4. Isocitrate => Glyoxylate. Reaction R00479. No gene is listed for this step.
5. Acetyl-CoA + Glyoxylate <=> (S)-Malate. (S)-Malate + CoA <=> Acetyl-CoA + H2O + Glyoxylate (R00472, EC 2.3.3.9). Catalysed by malate synthase: EJC50_19180.
6. (S)-Malate <=> Oxaloacetate. (S)-Malate + NAD+ <=> Oxaloacetate + NADH + H+ (R00342, EC 1.1.1.37). Catalysed by malate dehydrogenase: mdh (EJC50_11665).

## Further reactions
  Acetyl-CoA => Acetoacetyl-CoA. 2 Acetyl-CoA <=> CoA + Acetoacetyl-CoA (R00238, EC 2.3.1.9). Catalysed by acetyl-CoA C-acetyltransferase: EJC50_08500, EJC50_19560.
  2-Phosphoglycolate => Glycolate. 2-Phosphoglycolate + H2O <=> Glycolate + Orthophosphate (R01334, EC 3.1.3.18). Catalysed by phosphoglycolate phosphatase: EJC50_05920, EJC50_11545, EJC50_17975, EJC50_28900.
  Glycolate + Oxygen <=> Glyoxylate + Hydrogen peroxide (R00475, EC 1.1.3.15). Catalysed by glycolate dehydrogenase FAD-linked subunit: glcD (EJC50_08905); glycolate dehydrogenase iron-sulfur subunit: EJC50_08910.
  Hydrogen peroxide => Oxygen. 2 Hydrogen peroxide <=> Oxygen + 2 H2O (R00009, EC 1.11.1.6). Catalysed by catalase: EJC50_02825, EJC50_19120.
  Glyoxylate + L-Glutamate => 2-Oxoglutarate + Glycine. Glycine + 2-Oxoglutarate <=> Glyoxylate + L-Glutamate (R00372, EC 2.6.1.-). Catalysed by 2-aminoadipate transaminase: EJC50_11305.
  Glyoxylate => Glycine. L-Alanine + Glyoxylate <=> Pyruvate + Glycine (R00369, EC 2.6.1.-). Catalysed by 2-aminoadipate transaminase: EJC50_11305.
  Glycine => L-Serine. 5,10-Methylenetetrahydrofolate + Glycine + H2O <=> Tetrahydrofolate + L-Serine (R00945, EC 2.1.2.1). Catalysed by glycine hydroxymethyltransferase: EJC50_02185.
  Hydroxypyruvate => D-Glycerate. D-Glycerate + NAD+ <=> Hydroxypyruvate + NADH + H+ (R01388, EC 1.1.1.29). Catalysed by glycerate dehydrogenase: EJC50_14875.
  Glycine => Ammonia. Glycine + Tetrahydrofolate + NAD+ <=> 5,10-Methylenetetrahydrofolate + Ammonia + CO2 + NADH + H+ (R01221, EC 1.4.1.27). Catalysed by glycine cleavage system P protein (glycine dehydrogenase) subunit 1: EJC50_20235; glycine cleavage system P protein (glycine dehydrogenase) subunit 2: EJC50_20240; dihydrolipoyl dehydrogenase: lpdA (EJC50_14020), lpdA (EJC50_18145), lpdA (EJC50_21400); glycine cleavage system T protein (aminomethyltransferase): gcvT (EJC50_20230); glycine cleavage system H protein: gcvH (EJC50_20225).
  Oxalate => Formate. Oxalate <=> Formate + CO2 (R00522, EC 4.1.1.2). Catalysed by oxalate decarboxylase: EJC50_25700.
  Glycolate => Glyoxylate. Glycolate + Acceptor <=> Glyoxylate + Reduced acceptor (R00476, EC 1.1.99.14). Catalysed by glycolate dehydrogenase FAD-linked subunit: glcD; glycolate dehydrogenase iron-sulfur subunit: EJC50_08910.
  Glycolate <=> Glyoxylate. Glycolate + NAD+ <=> Glyoxylate + NADH + H+ (R00717, EC 1.1.1.29). Catalysed by glycerate dehydrogenase: EJC50_14875.
  L-Glutamate => L-Glutamine. ATP + L-Glutamate + Ammonia <=> ADP + Orthophosphate + L-Glutamine (R00253, EC 6.3.1.2). Catalysed by glutamine synthetase: glnA (EJC50_11280), EJC50_20205, glnA (EJC50_21575).
  Hydroxypyruvate <=> 2-Hydroxy-3-oxopropanoate (R01394, EC 5.3.1.22). Catalysed by hydroxypyruvate isomerase: EJC50_00220, EJC50_20310.
  D-Glycerate => 2-Phospho-D-glycerate. D-Glycerate + ATP <=> 2-Phospho-D-glycerate + ADP (R08572, EC 2.7.1.165). Catalysed by glycerate 2-kinase: EJC50_29800.
  Acetate => Acetyl-CoA. ATP + Acetate + CoA <=> AMP + Diphosphate + Acetyl-CoA (R00235, EC 6.2.1.1). Catalysed by acetyl-CoA synthetase: EJC50_17030, acsA (EJC50_22300).
  4-Hydroxy-2-oxoglutarate <=> Pyruvate + Glyoxylate (R00470, EC 4.1.3.42). Catalysed by 2-dehydro-3-deoxyphosphogluconate aldolase / (4S)-4-hydroxy-2-oxoglutarate aldolase: EJC50_09785.
  N-Formylderivatives => Formate. 10-Formyltetrahydrofolate + H2O <=> Formate + Tetrahydrofolate (R00944, EC 3.5.1.10). Catalysed by formyltetrahydrofolate deformylase: purU (EJC50_27330).
  N-Formylderivatives => Formate. L-Formylkynurenine + H2O <=> Formate + L-Kynurenine (R01959, EC 3.5.1.9). Catalysed by arylformamidase: kynB (EJC50_07830).

## Modules complete in this genome
  Glycine cleavage system (M00621)
